UDP-β-L-arabinose biosynthesis I (from UDP-α-D-xylose)

Organism: Zea mays Ms71
Source: MaizeGDB_E2P2_Ms71 E2P2 pathway table (computationally predicted pathway/genome database)

Identifier: PWY-63
Synonyms: UDP-L-arabinose biosynthesis (de novo synthesis); UDP-L-arabinose biosynthesis I (from UDP-xylose)
Pathway class: UDP-sugar Biosynthesis
Linked pathways: UDP-α-D-xylose -> UDP-α-D-xylose biosynthesis
Evidence in the reference record: computational

Summary (from the reference record of this pathway):
General Information: L-Arabinose, the 4-epimer of D-xylose, is a monosaccharide found primarily in plants. It is mainly present in cell wall polymers such as pectic (rhamnogalacturonan I, rhamnogalacturonan II) and hemicellulosic (xylan, xyloglucan) components, as well as in the glycosyl-moieties of proteins such as arabinogalactan proteins and extensions [PMID 10517829, 10640355]. Although little is known of the incorporation of arabinose into these polymers or the contribution of the arabinosyl-substituents to the functions of the wall polymers, it has been demonstrated that arabinose-containing polymers are derived from UDP-L-arabinose, the activated sugar used by arabinosyltransferases. The formation of UDP-L-arabinose occurs via two routes: a) the de novo synthesis route (this pathway) involves the epimerisation of UDP-D-xylose by a UDP-D-xylose 4-epimerase, and b) a salvage pathway leading to the formation of UDP-L-arabinose from free arabinose (UDP-β-L-arabinose biosynthesis II (from β-L-arabinose)). Key Notes on the Enzymes: Few UDP-D-xylose 4-epimerases have been described in the literature although this enzymatic activity has been described for several plants [PMID 192218, 192219, 13821949, 5483919]. One has been purified from wheat germ extract. When the enzymatic activity of this enzyme was tested, the reversible conversion of UDP-L-arabinose (UDP-L-Ara) to UDP-D-xylose (UDP-D-Xyl) was achieved with an equilibrium constant of 1.25 [PMID 5483919]. More recently, the Arabidopsis thaliana MUR4 mutant was described which was shown to be affected in its ability to epimerize UDP-D-Xyl to UDP-L-Ara [PMID 10517829, 12566589]. Although the MUR4 protein was expressed in transgenic yeast cells and shown to possess UDP-D-xylose 4-epimerase activity, the corresponding enzyme has not yet been fully purified. Important Note: In cell wall the majority of arabinose is in a furanose, not pyranose, configuration.

Reactions in order:
1. UDP-α-D-xylose <=> UDP-β-L-arabinopyranose (EC 5.1.3.5; UDP-ARABINOSE-4-EPIMERASE-RXN)
   enzyme: UDP-arabinose 4-epimerase, encoded by Zm00035ab014770, Zm00035ab072270, Zm00035ab167580, Zm00035ab177680, Zm00035ab411190, Zm00035ab447910

Genes (6): Zm00035ab014770, Zm00035ab072270, Zm00035ab167580, Zm00035ab177680, Zm00035ab411190, Zm00035ab447910
